Glycolysis in Salinibacterium xinjiangense

Class: Carbohydrate degradation. Proteins placed by automatic annotation (unreviewed entries).

Sub-pathway: D-glyceraldehyde 3-phosphate and glycerone phosphate from D-glucose
Step 3 of 4: 6-phosphofructokinase (EC 2.7.1.11). Genes: pfkA (SAMN06296378_2568, A0A2C9A172)
  beta-D-fructose 6-phosphate + ATP = beta-D-fructose 1,6-bisphosphate + ADP + H(+) [RHEA:16109]
Step 4 of 4: fructose-bisphosphate aldolase (EC 4.1.2.13). Genes: SAMN06296378_1323 (A0A2C8ZH87)
  beta-D-fructose 1,6-bisphosphate = D-glyceraldehyde 3-phosphate + dihydroxyacetone phosphate [RHEA:14729]

Sub-pathway: D-glyceraldehyde 3-phosphate from glycerone phosphate
Step 1 of 1: triose-phosphate isomerase (EC 5.3.1.1). Genes: SAMN06296378_2488 (A0A2C9A0J0), tpiA (SAMN06296378_2837, A0A2C9A2Z1)
  D-glyceraldehyde 3-phosphate = dihydroxyacetone phosphate [RHEA:18585]

Sub-pathway: pyruvate from D-glyceraldehyde 3-phosphate
Step 2 of 5: phosphoglycerate kinase (EC 2.7.2.3). Genes: pgk (SAMN06296378_2836, A0A2C9A301)
  (2R)-3-phosphoglycerate + ATP = (2R)-3-phospho-glyceroyl phosphate + ADP [RHEA:14801]
Step 3 of 5: phosphoglycerate mutase (2,3-diphosphoglycerate-dependent) (EC 5.4.2.11); phosphoglycerate mutase (2,3-diphosphoglycerate-independent) (EC 5.4.2.12). Genes: gpmA (SAMN06296378_0279, A0A2C8YEI6)
  (2R)-2-phosphoglycerate = (2R)-3-phosphoglycerate [RHEA:15901]
Step 4 of 5: phosphopyruvate hydratase (EC 4.2.1.11). Genes: eno (SAMN06296378_1269, A0A2C8ZGH2)
  (2R)-2-phosphoglycerate = phosphoenolpyruvate + H2O [RHEA:10164]
Step 5 of 5: pyruvate kinase (EC 2.7.1.40). Genes: SAMN06296378_2810 (A0A2C9A347)
  pyruvate + ATP = phosphoenolpyruvate + ADP + H(+) [RHEA:18157]

Not placed at a step:
Other members. Genes: SAMN06296378_0955 (A0A2C8Z6N2)
